(R)-pantothenate biosynthesis in Bombella intestini

Class: Cofactor biosynthesis. Proteins placed by automatic annotation (unreviewed entries).

Sub-pathway: (R)-pantoate from 3-methyl-2-oxobutanoate
Step 1 of 2: 3-methyl-2-oxobutanoate hydroxymethyltransferase (EC 2.1.2.11). Genes: panB (AL01_07825, A0A1S8GP13)
  (6R)-5,10-methylene-5,6,7,8-tetrahydrofolate + 3-methyl-2-oxobutanoate + H2O = 2-dehydropantoate + (6S)-5,6,7,8-tetrahydrofolate [RHEA:11824]

Sub-pathway: (R)-pantothenate from (R)-pantoate and beta-alanine
Step 1 of 1: pantoate--beta-alanine ligase (AMP-forming) (EC 6.3.2.1). Genes: panC (AL01_06155, A0A1S8GPQ3)
  (R)-pantoate + beta-alanine + ATP = (R)-pantothenate + AMP + diphosphate + H(+) [RHEA:10912]
